Organism: Legionella jordanis. Proteins placed by automatic annotation (unreviewed entries).

Sub-pathway: CoA from (R)-pantothenate
Step 1 of 5: pantothenate kinase (EC 2.7.1.33). Genes: coaX (Ljor_0756, A0A0W0V8M0)
  (R)-pantothenate + ATP = (R)-4'-phosphopantothenate + ADP + H(+) [RHEA:16373]
Step 3 of 5: phosphopantothenoylcysteine decarboxylase (EC 4.1.1.36); phosphopantothenate--cysteine ligase (CTP) (EC 6.3.2.5). Genes: coaBC (Ljor_1721, A0A0W0VBC8)
  N-[(R)-4-phosphopantothenoyl]-L-cysteine + H(+) = (R)-4'-phosphopantetheine + CO2 [RHEA:16793]
  (R)-4'-phosphopantothenate + L-cysteine + CTP = N-[(R)-4-phosphopantothenoyl]-L-cysteine + CMP + diphosphate + H(+) [RHEA:19397]
Step 4 of 5: pantetheine-phosphate adenylyltransferase (EC 2.7.7.3). Genes: coaD (Ljor_2495, A0A0W0VE77)
  (R)-4'-phosphopantetheine + ATP + H(+) = 3'-dephospho-CoA + diphosphate [RHEA:19801]
Step 5 of 5: dephospho-CoA kinase (EC 2.7.1.24). Genes: coaE (Ljor_1547, A0A0W0VC90)
  3'-dephospho-CoA + ATP = ADP + CoA + H(+) [RHEA:18245]

Pathway: coenzyme A biosynthesis (cofactor biosynthesis) in Legionella jordanis.
